Solute carrier family 12 member 3 (Uncharacterized amino-acid permease B0303.11, B0303.11/B0303.12, UniProt P34262)

Organism: Caenorhabditis elegans

Transport:
Chloride ion: Extracellular Space => Cytosol; Sodium: Extracellular Space => Cytosol; transporter in Cell Membrane